mRNA surveillance pathway - Penaeus monodon (black tiger shrimp)
KEGG pathway pmoo03015
Organism: Penaeus monodon (black tiger shrimp) (Eukaryotes > Animals > other Arthropods > Crustaceans)
Derived from the reference map by orthology, which does not show that the pathway is active here.
Class: Genetic Information Processing > Translation

The mRNA surveillance pathway is a quality control mechanism that detects and degrades abnormal mRNAs. These pathways include nonsense-mediated mRNA decay (NMD), nonstop mRNA decay (NSD), and no-go decay (NGD). NMD is a mechanism that eliminates mRNAs containing premature translation-termination codons (PTCs). In vertebrates, PTCs trigger efficient NMD when located upstream of an exon junction complex (EJC). Upf3, together with Upf1 and Upf2, may signal the presence of the PTC to the 5'end of the transcript, resulting in decapping and rapid exonucleolytic digestion of the mRNA. In the NSD pathway, which targets mRNAs lacking termination codons, the ribosome is believed to translate through the 3' untranslated region and stall at the end of the poly(A) tail. NSD involves an eRF3-like protein, Ski7p, which is hypothesized to bind the empty A site of the ribosome and recruit the exosome to degrade the mRNA from the 3' end. NGD targets mRNAs with stalls in translation elongation for endonucleolytic cleavage in a process involving the Dom34 and Hbs1 proteins.

Interactions and regulation (reference wiring, genes placed by orthology):
Key: -> activation, -| inhibition, => induced expression, =| repressed expression, --- binding, -+- dissociation, ..> indirect effect, -/- lost interaction, ... state change.
Cbp80 --- Cbp20; Upf1
Cpsf5 --- Cpsf6
cbc --- 119581667 [PCF11]
the complex of 119580047 [FIP1L1] + Cpsf73/119580646 [CPSF3] + 119576425 [CPSF2] + CPSF1 + 119585826 [CPSF4] --- the complex of Wdr33 + Wdr82 + 119586212 [PPP1C] group (119586212 [PPP1C], 119590758 [PPP1C], 119598747 [PPP1C], 119598748 [PPP1C]) + Ssu72
119585209 [NXF]/119594010 [NXF] --- Nxt1
Sym --- the complex of CstF64 + su(f)
msi/Hrb27C/119572624 [MSI] --- pAbp
eRF1 --- the complex of Upf1 + Upf2 + 119596467 [UPF3]/119599374 [UPF3]
the complex of Upf1 + Upf2 + 119596467 [UPF3]/119599374 [UPF3] --- eRF3
eRF3 --- pAbp
119577203 [SMG7] --- Smg5; Upf1
Smg5 --- Upf1
tws group (tws, wdb, 119585809 [PPP2C], Pp2A-29B, 119574457 [PPP2R3], 119585037 [PPP2R3]) --- Smg5; 119583750 [SMG6]
119583750 [SMG6] --- Upf1
HBS1 --- pelo

Genes:
Cbp80 (119596974): LOW QUALITY PROTEIN: nuclear cap-binding protein subunit 1-like [K12882]
Cbp20 (119592144): nuclear cap-binding protein subunit 2-like isoform X1 [K12883]
119596467: regulator of nonsense transcripts 3B-like [K14328]
119599374: regulator of nonsense transcripts 3B-like [K14328]
119585278: RNA-binding protein 8A-like [K12876]
119585279: RNA-binding protein 8A-like [K12876]
119585425: RNA-binding protein 8A-like [K12876]
mago (119598126): protein mago nashi homolog isoform X1 [K12877]
119592630: LOW QUALITY PROTEIN: eukaryotic initiation factor 4A-III-like [K13025; EC 5.6.2.7]
Bin1 (119577136): histone deacetylase complex subunit SAP18-like [K14324]
119574215: pinin-like [K13114]
119585661: LOW QUALITY PROTEIN: RNA-binding protein with serine-rich domain 1-B-like [K14325]
119597369: THO complex subunit 4-like [K12881]
Dbp80 (119573114): DEAD-box helicase Dbp80-like [K18655; EC 5.6.2.7]
119585209: nuclear RNA export factor 1-like [K14284]
119594010: nuclear RNA export factor 1-like [K14284]
Nxt1 (119596906): NTF2-related export protein-like isoform X1 [K14285]
Hel25E (119588511): spliceosome RNA helicase DDX39B [K12812; EC 5.6.2.7]
Srrm1 (119582927): serine/arginine repetitive matrix protein 1-like [K13171]
mRNA-cap (119594943): mRNA-capping enzyme-like [K13917; EC 2.7.7.50, 3.6.1.74]
Rnmt (119585636): mRNA cap guanine-N7 methyltransferase-like isoform X1 [K00565; EC 2.1.1.56]
119578670: TAR DNA-binding protein 43-like isoform X1 [K23600]
119586332: polyadenylate-binding protein 2-B-like [K14396]
Cpsf5 (119594781): cleavage and polyadenylation specificity factor subunit 5-like [K14397]
Cpsf6 (119569431): cleavage and polyadenylation specificity factor subunit 6-like isoform X1 [K14398]
hrg (119573250): poly(A) polymerase type 3-like isoform X1 [K14376; EC 2.7.7.19]
cbc (119585727): protein CLP1 homolog [K14399; EC 2.7.1.78]
119581667: uncharacterized protein LOC119581667 [K14400]
CPSF1 (119577767): cleavage and polyadenylation specificity factor subunit 1-like [K14401]
119576425: LOW QUALITY PROTEIN: probable cleavage and polyadenylation specificity factor subunit 2 [K14402]
119580646: LOW QUALITY PROTEIN: cleavage and polyadenylation specificity factor subunit 3-like [K14403; EC 3.1.27.-]
Cpsf73 (119580977): cleavage and polyadenylation specificity factor subunit 3-like [K14403; EC 3.1.27.-]
119585826: cleavage and polyadenylation specificity factor subunit 4-like [K14404]
119580047: pre-mRNA 3'-end-processing factor FIP1-like isoform X1 [K14405]
Wdr33 (119573851): pre-mRNA 3' end processing protein WDR33-like [K15542]
Wdr82 (119580835): WD repeat-containing protein 82-like [K14962]
119586212: serine/threonine-protein phosphatase PP1-beta catalytic subunit [K06269; EC 3.1.3.16]
119590758: serine/threonine-protein phosphatase PP1-2-like [K06269; EC 3.1.3.16]
119598747: LOW QUALITY PROTEIN: serine/threonine-protein phosphatase alpha-2 isoform-like [K06269; EC 3.1.3.16]
119598748: serine/threonine-protein phosphatase alpha-2 isoform [K06269; EC 3.1.3.16]
Ssu72 (119574319): RNA polymerase II subunit [K15544; EC 3.1.3.16]
CstF64 (119594040): cleavage stimulation factor subunit 2-like [K14407]
su(f) (119576408): protein suppressor of forked-like [K14408]
Sym (119573339): symplekin-like [K06100]
119572624: RNA-binding protein Musashi homolog Rbp6-like [K14411]
msi (119576813): RNA-binding protein Musashi homolog 2-like isoform X1 [K14411]
Hrb27C (119591555): heterogeneous nuclear ribonucleoprotein 27C-like isoform X1 [K14411]
pAbp (119577790): polyadenylate-binding protein 4-like [K13126]
eRF1 (119582491): eukaryotic peptide chain release factor subunit 1 isoform X1 [K03265]
eRF3 (119569115): eukaryotic peptide chain release factor GTP-binding subunit ERF3A-like [K03267]
Upf1 (119587201): regulator of nonsense transcripts 1-like [K14326; EC 5.6.2.5, 5.6.2.3]
Upf2 (119593291): regulator of nonsense transcripts 2-like [K14327]
119577203: protein SMG7-like isoform X1 [K14409]
Smg5 (119582062): protein SMG5-like [K11125]
119583750: uncharacterized protein LOC119583750 isoform X1 [K11124; EC 3.1.-.-]
119585809: serine/threonine-protein phosphatase 2A catalytic subunit beta isoform-like [K04382; EC 3.1.3.16]
Pp2A-29B (119590066): serine/threonine-protein phosphatase 2A 65 kDa regulatory subunit [K03456]
tws (119576951): serine/threonine-protein phosphatase 2A 55 kDa regulatory subunit [K04354]
119574457: serine/threonine-protein phosphatase 2A regulatory subunit B'' subunit gamma-like [K11583]
119585037: serine/threonine-protein phosphatase 2A regulatory subunit B'' subunit beta-like [K11583]
wdb (119578879): serine/threonine-protein phosphatase 2A 56 kDa regulatory subunit epsilon isoform-like [K11584]
HBS1 (119578853): HBS1-like protein isoform X1 [K14416]
pelo (119584550): LOW QUALITY PROTEIN: protein pelota-like [K06965]
